Organism: Dioscorea dumetorum
Source: MapMan bin assignment (PLAZA 5.0)

Genes assigned to this bin (1):
- DDU477G0097

MapMan bin: Protein biosynthesis > ribosome biogenesis > ribosome assembly > ribosomal protein arginine N-methyltransferase (PRMT3)
Identifier: 17.1.4.1
Parent bin: Protein biosynthesis > ribosome biogenesis > ribosome assembly
